One subsystem of Gut microbiome atlas model msp_0352, a genome-scale metabolic model of Oscillibacter sp. CAG:241 & CIM:MAG 164 1 (metagenomic species pangenome msp_0352): 3 reactions.
The model file names no subsystems; reactions are grouped by the subsystem or pathway that their identifiers have in BiGG, VMH, KEGG or MetaCyc, so a group may be only a fragment of its pathway.

- PPi + Biotinyl-5-AMP -> ATP + H+ + BIOT in the cytosol. Biotin:CoA ligase (AMP-forming) (EC 6.2.1.11, 6.3.4.9, 6.3.4.10, 6.3.4.11, 6.3.4.15), no gene assigned.
- L-Alanine + H+ + Pimeloyl-CoA -> CoA + CO2 + 8-Amino-7-oxononanoate in the cytosol. 6-Carboxyhexanoyl-CoA:L-alanine C-carboxyhexanoyltransferase (EC 2.3.1.47), no gene assigned.
- Biotinyl-5-AMP + Apo-[carboxylase] -> AMP + Holo-[carboxylase] in the cytosol. Biotinyl-5'-AMP:apo-[carboxylase] ligase (AMP-forming) (EC 6.3.4.9, 6.3.4.10, 6.3.4.11, 6.3.4.15), no gene assigned.

Subsystem: Biotin metabolism